Nucleotide salvage pathway in Eggerthellaceae bacterium AT8
Subsystem of AGORA2 Eggerthellaceae bacterium AT8, a genome-scale metabolic model of Eggerthellaceae bacterium AT8, version 2.01. It holds 4 reactions and 4 genes.

reaction | equation | compartment | EC | gene rule | PMID
Adenine Phosphoribosyltransferase | Adenine + 5-Phospho-alpha-D-ribose 1-diphosphate => AMP + Diphosphate | cytosol | 2.4.2.7, 2.4.2.8 | BN3270_RS04470 | -
Guanine Phosphoribosyltransferase | Guanine + 5-Phospho-alpha-D-ribose 1-diphosphate => GMP + Diphosphate | cytosol | 2.4.2.22, 2.4.2.7, 2.4.2.8 | BN3270_RS00365 | -
Hypoxanthine Phosphoribosyltransferase (Hypoxanthine) | Hypoxanthine + 5-Phospho-alpha-D-ribose 1-diphosphate => IMP + Diphosphate | cytosol | 2.4.2.8 | BN3270_RS00365 | -
uracil phosphoribosyltransferase | 5-Phospho-alpha-D-ribose 1-diphosphate + uracil => Diphosphate + UMP | cytosol | 2.4.2.9 | BN3270_RS00735 and BN3270_RS06250 | -

Genes: BN3270_RS04470, BN3270_RS00365, BN3270_RS00735, BN3270_RS06250